One subsystem of AGORA2 Bradyrhizobium japonicum E109, a genome-scale metabolic model of Bradyrhizobium japonicum E109, version 2.01: 11 reactions and 23 genes.

1. N-acetylneuraminate synthase, EC 2.5.1.56, 4.1.3.19
   N-acetyl-D-mannosamine + H2O + Phosphoenolpyruvate -> N-acetylneuraminate + phosphate  (cytosol)
   Genes: Bradyrhizobium_japonicum_E109__.RAST.CDS.3886 or Bradyrhizobium_japonicum_E109__.RAST.CDS.3899
   MetaNetX MNXR26433

2. CMP Sialic Acid Synthase, EC 2.7.7.43
   N-acetylneuraminate + CTP -> CMP-N-acetyl-beta-neuraminate(2-) + Diphosphate  (cytosol)
   Genes: Bradyrhizobium_japonicum_E109__.RAST.CDS.3900 or Bradyrhizobium_japonicum_E109__.RAST.CDS.3895 or Bradyrhizobium_japonicum_E109__.RAST.CDS.3884
   MetaNetX MNXR68555

3. N-Acetylglucosamine-6-Phosphate Deacetylase, EC 3.5.1.25
   N-acetyl-D-glucosamine 6-phosphate(2-) + H2O -> Acetate + D-Glucosamine 6-phosphate  (cytosol)
   Genes: Bradyrhizobium_japonicum_E109__.RAST.CDS.3449
   Rhea 22939; KEGG R02059; MetaNetX MNXR95528

4. Glucosamine-6-Phosphate Deaminase, EC 3.5.99.6
   D-Glucosamine 6-phosphate + H2O -> D-Fructose 6-phosphate + Ammonium  (cytosol)
   Genes: Bradyrhizobium_japonicum_E109__.RAST.CDS.3450 or Bradyrhizobium_japonicum_E109__.RAST.CDS.3556
   Rhea 12175; KEGG R00765; MetaNetX MNXR99905

5. Glutamine-Fructose-6-Phosphate Transaminase, EC 2.6.1.16
   D-Fructose 6-phosphate + L-glutamine -> D-Glucosamine 6-phosphate + L-glutamate  (cytosol)
   Genes: Bradyrhizobium_japonicum_E109__.RAST.CDS.8561 or Bradyrhizobium_japonicum_E109__.RAST.CDS.5340 or Bradyrhizobium_japonicum_E109__.RAST.CDS.6603
   MetaNetX MNXR100107

6. Hexosaminidase, EC 3.2.1.52
   N,N-diacetylchitobiose + H2O <-> 2 N-acetyl-D-glucosamine  (cytosol)
   Genes: Bradyrhizobium_japonicum_E109__.RAST.CDS.1745
   MetaNetX MNXR5635

7. CDPglucose 4,6-hydro-lyase, EC 4.2.1.45
   CDPglucose -> CDP-4-dehydro-6-deoxy-D-glucose + H2O  (cytosol)
   Genes: Bradyrhizobium_japonicum_E109__.RAST.CDS.3877
   MetaNetX MNXR15051

8. UDP-N-Acetylglucosamine Diphosphorylase, EC 2.7.7.23
   N-Acetyl-D-glucosamine 1-phosphate + H+ + UTP -> Diphosphate + UDP-N-acetyl-alpha-D-glucosamine(2-)  (cytosol)
   Genes: Bradyrhizobium_japonicum_E109__.RAST.CDS.5337 and Bradyrhizobium_japonicum_E109__.RAST.CDS.5337
   MetaNetX MNXR105033

9. UDP-N-Acetylglucosamine 4-Epimerase, EC 5.1.3.7
   UDP-N-acetyl-alpha-D-glucosamine(2-) <-> UDP-N-acetyl-D-galactosamine(2-)  (cytosol)
   Genes: Bradyrhizobium_japonicum_E109__.RAST.CDS.6621 or Bradyrhizobium_japonicum_E109__.RAST.CDS.3962 or Bradyrhizobium_japonicum_E109__.RAST.CDS.581 or Bradyrhizobium_japonicum_E109__.RAST.CDS.3953 or Bradyrhizobium_japonicum_E109__.RAST.CDS.3870 or Bradyrhizobium_japonicum_E109__.RAST.CDS.7246 or Bradyrhizobium_japonicum_E109__.RAST.CDS.1782
   MetaNetX MNXR55978

10. UDP-N-acetylglucosamine acyltransferase, EC 2.3.1.129
   (R)-3-Hydroxytetradecanoyl-[acyl-carrier protein] + UDP-N-acetyl-alpha-D-glucosamine(2-) <-> acyl carrier protein + UDP-3-O-(3-hydroxytetradecanoyl)-N-acetylglucosamine  (cytosol)
   Genes: Bradyrhizobium_japonicum_E109__.RAST.CDS.5113
   MetaNetX MNXR38095

11. UDP-N-acetylglucosamine 1-carboxyvinyltransferase (EC 2.5.1.7)
   Phosphoenolpyruvate + UDP-N-acetyl-alpha-D-glucosamine(2-) <-> phosphate + UDP-N-acetyl-3-O-(1-carboxyvinyl)-D-glucosamine  (cytosol)
   Genes: Bradyrhizobium_japonicum_E109__.RAST.CDS.856
   MetaNetX MNXR55980

Genes: Bradyrhizobium_japonicum_E109__.RAST.CDS.3886, Bradyrhizobium_japonicum_E109__.RAST.CDS.3899, Bradyrhizobium_japonicum_E109__.RAST.CDS.3449, Bradyrhizobium_japonicum_E109__.RAST.CDS.1745, Bradyrhizobium_japonicum_E109__.RAST.CDS.3877, Bradyrhizobium_japonicum_E109__.RAST.CDS.3900, Bradyrhizobium_japonicum_E109__.RAST.CDS.3895, Bradyrhizobium_japonicum_E109__.RAST.CDS.3884, Bradyrhizobium_japonicum_E109__.RAST.CDS.3450, Bradyrhizobium_japonicum_E109__.RAST.CDS.3556, Bradyrhizobium_japonicum_E109__.RAST.CDS.8561, Bradyrhizobium_japonicum_E109__.RAST.CDS.5340, Bradyrhizobium_japonicum_E109__.RAST.CDS.6603, Bradyrhizobium_japonicum_E109__.RAST.CDS.6621, Bradyrhizobium_japonicum_E109__.RAST.CDS.3962, Bradyrhizobium_japonicum_E109__.RAST.CDS.581, Bradyrhizobium_japonicum_E109__.RAST.CDS.3953, Bradyrhizobium_japonicum_E109__.RAST.CDS.3870, Bradyrhizobium_japonicum_E109__.RAST.CDS.7246, Bradyrhizobium_japonicum_E109__.RAST.CDS.1782, Bradyrhizobium_japonicum_E109__.RAST.CDS.5113, Bradyrhizobium_japonicum_E109__.RAST.CDS.856, Bradyrhizobium_japonicum_E109__.RAST.CDS.5337

Subsystem: Aminosugar metabolism